Organism: Geminicoccaceae bacterium SCSIO 64248, genome GCA_029814805.1 (Alphaproteobacteria); 21 of 24 orthologous groups of one pathway present.

- CysG, Uroporphyrinogen-III C-methyltransferase (COG0007; EC 2.1.1.107): P4R82_11030 (WGF90419.1, 502 aa), P4R82_16220 (WGF87007.1, 272 aa)
- CobF, Precorrin-2 methylase (COG2243; EC 2.1.1.130): P4R82_08720 (WGF89997.1, 240 aa)
- CobJ, Precorrin-3B methylase (COG1010; EC 2.1.1.131): P4R82_08725 (WGF89998.1, 554 aa)
- CobM, Precorrin-4 methylase (COG2875; EC 2.1.1.133;EC 2.1.1.271): P4R82_16180 (WGF86999.1, 254 aa)
- CobK, Precorrin-6x reductase (COG2099; EC 1.3.1.54): P4R82_06765 (WGF89629.1, 254 aa)
- CobL, Precorrin-6B methylase 1 (COG2241; EC 2.1.1.132): P4R82_06770 (WGF89630.1, 409 aa)
- CobL, Precorrin-6B methylase 2 (COG2242; EC 2.1.1.132): P4R82_06770 (WGF89630.1, 409 aa)
- CobH, Precorrin-8X methylmutase CbiC/CobH (COG2082; EC 5.4.99.61): P4R82_08715 (WGF89996.1, 209 aa)
- CobB, Cobyrinic acid a,c-diamide synthase (COG1797; EC 6.3.5.9;EC6.3.5.11): P4R82_16190 (WGF87001.1, 442 aa)
- CobN, Cobalamin biosynthesis protein CobN, Mg-chelatase (COG1429; EC 6.6.1.2): P4R82_16155 (WGF86994.1, 1236 aa)
- CobT2, Cobalamin biosynthesis cobaltochelatase CobT subunit (COG4547; EC 6.6.1.2): P4R82_17845 (WGF87322.1, 638 aa)
- BtuR, ATP:corrinoid adenosyltransferase (COG2109; EC 2.5.1.17): P4R82_16160 (WGF86995.1, 201 aa)
- PduO, Cob(II)alamin adenosyltransferase (COG2096; EC 2.5.1.17): P4R82_08885 (WGF90027.1, 186 aa)
- CobQ, Cobyric acid synthase (COG1492; EC 6.3.5.10): P4R82_16165 (WGF86996.1, 499 aa)
- CbiB, Cobalamin biosynthesis protein CobD/CbiB (COG1270; EC 6.3.1.10): P4R82_16170 (WGF86997.1, 324 aa)
- CobY, GTP:adenosylcobinamide-phosphate guanylyltransferase (COG2266; EC 2.7.7.62): P4R82_13205 (WGF86423.1, 264 aa)
- CobU, Adenosyl cobinamide kinase/adenosyl cobinamide phosphate guanylyltransferase (COG2087; EC 2.7.7.62;EC 2.7.1.156): P4R82_16145 (WGF86992.1, 178 aa)
- CobS, Cobalamin synthase CobS (adenosylcobinamide-GDP ribazoletransferase) (COG0368; EC 2.7.8.26): P4R82_16215 (WGF87006.1, 258 aa)
- CbiG, Cobalt-precorrin 5A hydrolase (COG2073; EC 3.7.1.12): P4R82_08725 (WGF89998.1, 554 aa), P4R82_16175 (WGF86998.1, 137 aa)
- CbiD, Cobalt-precorrin-5B methyltransferase (COG1903; EC 2.1.1.195): P4R82_08730 (WGF90626.1, 363 aa), P4R82_16185 (WGF87000.1, 362 aa)
- CobT, NaMN:DMB phosphoribosyltransferase (COG2038; EC 2.4.2.21): P4R82_16210 (WGF87005.1, 341 aa)
Not found in this genome: CbiK (COG4822), SirB (COG2138), CbiZ (COG1865)

Pathway or system: Cobalamine/B12 biosynthesis.
